A KEGG organism pathway
Organism: Triplophysa dalaica (Eukaryotes > Animals > Fishes > Cypriniformes)
The steps and any description are KEGG's general ones. This genome's genes are matched to them by orthology.

Reactions
  (Glc)3 (GlcNAc)2 (Man)9 (PP-Dol)1 + Protein asparagine => Dolichyl diphosphate + (Glc)3 (GlcNAc)2 (Man)9 (Asn)1. Protein asparagine + G00008 <=> Dolichyl diphosphate + G00009 (R05976, EC 2.4.99.18). Catalysed by dolichyl-diphosphooligosaccharide---protein glycosyltransferase subunit 4: ost4 (130421188); dolichyl-diphosphooligosaccharide---protein glycosyltransferase: stt3a (130412106), stt3b (130432749); dolichyl-diphosphooligosaccharide---protein glycosyltransferase subunit 1 (ribophorin I): rpn1 (130410668); dolichyl-diphosphooligosaccharide---protein glycosyltransferase subunit 2 (ribophorin II): rpn2 (130410468); dolichyl-diphosphooligosaccharide---protein glycosyltransferase subunit DAD1/OST2: dad1 (130417851); dolichyl-diphosphooligosaccharide---protein glycosyltransferase subunit DDOST/WBP1: ddost (130409291); dolichyl-diphosphooligosaccharide---protein glycosyltransferase subunit MAGT1/TUSC3: 130407704, 130408909, magt1 (130438374); oligosaccharyltransferase complex subunit OSTC: ostc (130418316); transmembrane protein 258: tmem258 (130413994); dolichyl-diphosphooligosaccharide--protein glycosyltransferase subunit KCP2: krtcap2 (130432960).
  (GlcNAc)2 (Man)9 (Asn)1 => (GlcNAc)2 (Man)8 (Asn)1. H2O + G00011 <=> D-Mannose + G10694 (R06722, EC 3.2.1.209). Catalysed by endoplasmic reticulum Man9GlcNAc2 1,2-alpha-mannosidase: man1b1a (130408484), man1b1b (130419197).
  (GlcNAc)2 (Man)8 (Asn)1 => (GlcNAc)2 (Man)5 (Asn)1. G10694 + 3 H2O <=> G00012 + 3 D-Mannose (R12479, EC 3.2.1.113). Catalysed by mannosyl-oligosaccharide alpha-1,2-mannosidase: man1a2 (130427244), 130432760, man1a1 (130434333).
  (GlcNAc)2 (Man)5 (Asn)1 => (GlcNAc)3 (Man)5 (Asn)1. UDP-N-acetyl-D-glucosamine + G00012 <=> UDP + G00013 (R05983, EC 2.4.1.101). Catalysed by alpha-1,3-mannosyl-glycoprotein beta-1,2-N-acetylglucosaminyltransferase: mgat1b (130415952), mgat1a (130428623).
  (GlcNAc)3 (Man)5 (Asn)1 => (GlcNAc)3 (Man)3 (Asn)1. G00013 + 2 H2O <=> G00014 + 2 alpha-D-Mannose (R05984, EC 3.2.1.114). Catalysed by alpha-mannosidase II: man2a2 (130414186), man2a1 (130418969).
  (GlcNAc)3 (Man)3 (Asn)1 => (GlcNAc)4 (Man)3 (Asn)1. UDP-N-acetyl-D-glucosamine + G00014 <=> UDP + G00015 (R05985, EC 2.4.1.143). Catalysed by alpha-1,6-mannosyl-glycoprotein beta-1,2-N-acetylglucosaminyltransferase: mgat2 (130434794), si:ch73-91k6.2 (130434878).
  (GlcNAc)4 (Man)3 (Asn)1 => Core fucose. GDP-L-fucose + G00015 <=> GDP + Core fucose (R05988, EC 2.4.1.68). Catalysed by glycoprotein 6-alpha-L-fucosyltransferase: fut8b (130434495), fut8a (130437173).
  Core fucose => (Gal)2 (GlcNAc)4 (LFuc)1 (Man)3 (Asn)1. 2 UDP-D-galactose + Core fucose <=> 2 UDP + G00017 (R05989, EC 2.4.1.38). Catalysed by beta-1,4-galactosyltransferase 1: b4galt1 (130407450), b4galt1l (130437806); beta-1,4-galactosyltransferase 2: b4galt2 (130417798); beta-1,4-galactosyltransferase 3: b4galt3 (130408966), si:dkey-199f5.8 (130432940).
  (GlcNAc)3 (Man)3 (Asn)1 => (GlcNAc)3 (LFuc)1 (Man)3 (Asn)1. GDP-L-fucose + G00014 <=> GDP + G10770 (R09319, EC 2.4.1.68). Catalysed by glycoprotein 6-alpha-L-fucosyltransferase: fut8b, fut8a.
  (Gal)1 (GlcNAc)3 (LFuc)1 (Man)3 (Asn)1 => (Gal)1 (GlcNAc)2 (LFuc)1 (Man)3 (Asn)1. G13057 + H2O <=> N-Acetyl-D-glucosamine + G13058 (R09323, EC 3.2.1.52). Catalysed by hexosaminidase: zgc:113333 (130425502), hexd (130439405).
  UDP-N-acetyl-D-glucosamine + N-Acetyl-D-glucosaminyldiphosphodolichol <=> UDP + N,N'-Chitobiosyldiphosphodolichol (R05970, EC 2.4.1.141). Catalysed by beta-1,4-N-acetylglucosaminyltransferase: alg13 (130407588), zgc:92907 (130437775); beta-1,4-N-acetylglucosaminyltransferase: alg14 (130413297).
  GDP-D-mannose + N,N'-Chitobiosyldiphosphodolichol <=> GDP + G00003 (R05972, EC 2.4.1.142). Catalysed by beta-1,4-mannosyltransferase: alg1 (130426458).
  GDP-D-mannose + G00003 <=> GDP + G00004 (R05973, EC 2.4.1.132). Catalysed by alpha-1,3/alpha-1,6-mannosyltransferase: alg2 (130432292).
  UDP-N-acetyl-D-glucosamine + G00015 <=> UDP + G00020 (R05987, EC 2.4.1.145). Catalysed by alpha-1,3-mannosylglycoprotein beta-1,4-N-acetylglucosaminyltransferase A/B: mgat4a (130427499), mgat4b (130437791), zgc:154054 (130438387).
  G00005 + GDP-D-mannose <=> G10526 + GDP (R06127, EC 2.4.1.131). Catalysed by alpha-1,2-mannosyltransferase: alg11 (130434161).
  G10526 + GDP-D-mannose <=> G00006 + GDP (R06128, EC 2.4.1.131). Catalysed by alpha-1,2-mannosyltransferase: alg11.
  GDP-D-mannose + G00004 <=> GDP + G00005 (R06238, EC 2.4.1.257). Catalysed by alpha-1,3/alpha-1,6-mannosyltransferase: alg2.
  Dolichyl phosphate D-mannose + G00006 <=> Dolichyl phosphate + G10595 (R06258, EC 2.4.1.258). Catalysed by alpha-1,3-mannosyltransferase: alg3 (130418504).
  Dolichyl phosphate D-mannose + G10596 <=> Dolichyl phosphate + G10597 (R06260, EC 2.4.1.260). Catalysed by alpha-1,6-mannosyltransferase: alg12 (130420275).
  Dolichyl phosphate D-mannose + G10597 <=> Dolichyl phosphate + G00007 (R06261, EC 2.4.1.261). Catalysed by alpha-1,2-mannosyltransferase: alg9 (130420100).

Interactions and regulation (reference wiring, genes placed by orthology)
  man1b1a/man1b1b is linked to man1a2/man1a1/130432760 [MAN1A_C] (relation type not given).
  man1a2/man1a1/130432760 [MAN1A_C] is linked to mgat1b/mgat1a (relation type not given).
  mgat1b/mgat1a is linked to man2a2/man2a1 (relation type not given).
  man2a2/man2a1 is linked to mgat2/si:ch73-91k6.2 (relation type not given).

Other genes on the map
  st3gal3b (130418354): N-acetyllactosaminide alpha-2,3-sialyltransferase (sialyltransferase 6) [K00781; EC 2.4.3.6]
  st3gal3a (130424639): N-acetyllactosaminide alpha-2,3-sialyltransferase (sialyltransferase 6) [K00781; EC 2.4.3.6]
  b4galnt3b (130435480): beta-1,4-N-acetylgalactosaminyltransferase 3 [K09656; EC 2.4.1.244]
  b4galnt4a (130414189): beta-1,4-N-acetylgalactosaminyltransferase 4 [K09657; EC 2.4.1.244]
  b4galnt4b (130427751): beta-1,4-N-acetylgalactosaminyltransferase 4 [K09657; EC 2.4.1.244]
  hexa (130414066): hexosaminidase [K12373; EC 3.2.1.52]
  hexb (130419847): hexosaminidase [K12373; EC 3.2.1.52]
  zgc:101663 (130409295): alpha-1,3-mannosylglycoprotein beta-1,4-N-acetylglucosaminyltransferase C [K13748; EC 2.4.1.201, 2.4.1.145]
  mgat4c (130435158): alpha-1,3-mannosylglycoprotein beta-1,4-N-acetylglucosaminyltransferase C [K13748; EC 2.4.1.201, 2.4.1.145]

This pathway is Various types of N-glycan biosynthesis - Triplophysa dalaica.
KEGG pathway tdw00513
Class: Metabolism > Glycan biosynthesis and metabolism

Modules complete in this genome
  N-glycosylation by oligosaccharyltransferase (M00072)
